Organism: Ostreococcus lucimarinus
Source: MapMan bin assignment (Mercator4 X4, Ensembl Plants 39)

Genes assigned to this bin (1):
- Spt4

MapMan bin: RNA biosynthesis > RNA polymerase II-dependent transcription > SPT4/5 transcription elongation factor complex > SPT4 component
Identifier: 15.3.4.1
Parent bin: RNA biosynthesis > RNA polymerase II-dependent transcription > SPT4/5 transcription elongation factor complex
